Organism: Natronorubrum thiooxidans. Proteins placed by automatic annotation (unreviewed entries).

Sub-pathway: protoheme from protoporphyrin-IX
Step 1 of 1: protoporphyrin ferrochelatase (EC 4.98.1.1). Genes: hemH (SAMN05421752_12820, A0A1N7H702)
  heme b + 2 H(+) = protoporphyrin IX + Fe(2+) [RHEA:22584]

Pathway: protoheme biosynthesis (porphyrin-containing compound metabolism) in Natronorubrum thiooxidans.
